Membrane Metabolism in Sulfitobacter pontiacus DSM 10014
Subsystem of EMBL GEMs Sulfitobacter pontiacus DSM 10014, a genome-scale metabolic model of Sulfitobacter pontiacus DSM 10014. It holds 10 reactions and 1 gene.
The model file names no subsystems; reactions are grouped by the subsystem or pathway that their identifiers have in BiGG, VMH, KEGG or MetaCyc, so a group may be only a fragment of its pathway.

reaction | equation | compartment | EC | gene rule | PMID
FASm220 | 3 H+ + (S)-Methylmalonyl-CoA + 2 Nicotinamide adenine dinucleotide phosphate - reduced + Arachidic acid => CO2 + Coenzyme A + H2O + 2 Nicotinamide adenine dinucleotide phosphate + Methyl behenic acid | cytosol | - | AB1495_RS16550 | -
FASm240 | 3 H+ + (S)-Methylmalonyl-CoA + 2 Nicotinamide adenine dinucleotide phosphate - reduced + Methyl behenic acid => CO2 + Coenzyme A + H2O + 2 Nicotinamide adenine dinucleotide phosphate + Dimethyl lignoceric acid | cytosol | - | AB1495_RS16550 | -
FASm260 | 3 H+ + (S)-Methylmalonyl-CoA + 2 Nicotinamide adenine dinucleotide phosphate - reduced + Dimethyl lignoceric acid => CO2 + Coenzyme A + H2O + 2 Nicotinamide adenine dinucleotide phosphate + Tri-methyl hexacosanoate | cytosol | - | AB1495_RS16550 | -
FASm280 | 3 H+ + (S)-Methylmalonyl-CoA + 2 Nicotinamide adenine dinucleotide phosphate - reduced + Tri-methyl hexacosanoate => CO2 + Coenzyme A + H2O + 2 Nicotinamide adenine dinucleotide phosphate + Tetra-methyl octacosanoate | cytosol | - | AB1495_RS16550 | -
PDIMAS | 2 H+ + 2 Tetra-methyl octacosanoate + Phthiocerol A => 2 H2O + Phthiocerol dimycocerosate A (Mtb) | cytosol | - | - | -
GGLUCT2 | 5 L Glutamyl L alanine => L-Alanine + 5-Oxoproline | cytosol | - | - | -
PREPTHS | 14 H+ + 2 Malonyl-CoA + 2 (S)-Methylmalonyl-CoA + 10 Nicotinamide adenine dinucleotide phosphate - reduced + Eicosanoyl-ACP (n-C20:0) => 2 CO2 + 4 Coenzyme A + 5 H2O + 10 Nicotinamide adenine dinucleotide phosphate + Phthiocerol precursor bound ACP | cytosol | - | - | -
PREPHACPH | H2O + Phthiocerol precursor bound ACP => Acyl carrier protein + H+ + Phthiocerol precursor | cytosol | - | - | -
PHTHDLS | H+ + Phthiocerol precursor => CO2 + Phthiodolone | cytosol | - | - | -
PHTHS | S-Adenosyl-L-methionine + Nicotinamide adenine dinucleotide phosphate - reduced + Phthiodolone => S-Adenosyl-L-homocysteine + Nicotinamide adenine dinucleotide phosphate + Phthiocerol A | cytosol | - | - | -